Pathway: Fatty acid biosynthesis - Sphingomonas lindongxini LY29
KEGG pathway slid00061
Organism: Sphingomonas lindongxini LY29 (Prokaryotes > Bacteria > Alphaproteobacteria > Sphingomonadales)
Projected from a reference pathway through KEGG orthologs, so not all of it need apply to this organism.
Only part of this genome's gene assignments is listed here.
Class: Metabolism > Lipid metabolism

[Reactions]
* Acetyl-[acyl-carrier protein] + Malonyl-[acyl-carrier protein] => Acetoacetyl-[acp]. Acetyl-[acyl-carrier protein] + Malonyl-[acyl-carrier protein] <=> Acetoacetyl-[acp] + CO2 + Acyl-carrier protein (R04355, EC 2.3.1.179). Catalysed by 3-oxoacyl-[acyl-carrier-protein] synthase II: fabF (SH584_12175).
* But-2-enoyl-[acyl-carrier protein] <=> Butyryl-[acp]. Butyryl-[acp] + NAD+ <=> But-2-enoyl-[acyl-carrier protein] + NADH + H+ (R04429, EC 1.3.1.9). Catalysed by enoyl-[acyl-carrier protein] reductase I: fabI (SH584_05495).
* But-2-enoyl-[acyl-carrier protein] <=> Butyryl-[acp]. Butyryl-[acp] + NADP+ <=> But-2-enoyl-[acyl-carrier protein] + NADPH + H+ (R04430, EC 1.3.1.10). Catalysed by enoyl-[acyl-carrier protein] reductase I: fabI.
* Butyryl-[acp] + Malonyl-[acyl-carrier protein] => 3-Oxohexanoyl-[acp]. Butyryl-[acp] + Malonyl-[acyl-carrier protein] <=> 3-Oxohexanoyl-[acp] + CO2 + Acyl-carrier protein (R04952, EC 2.3.1.179). Catalysed by 3-oxoacyl-[acyl-carrier-protein] synthase II: fabF.
* trans-Hex-2-enoyl-[acp] <=> Hexanoyl-[acp]. Hexanoyl-[acp] + NAD+ <=> trans-Hex-2-enoyl-[acp] + NADH + H+ (R04955, EC 1.3.1.9). Catalysed by enoyl-[acyl-carrier protein] reductase I: fabI.
* trans-Hex-2-enoyl-[acp] <=> Hexanoyl-[acp]. Hexanoyl-[acp] + NADP+ <=> trans-Hex-2-enoyl-[acp] + NADPH + H+ (R04956, EC 1.3.1.10). Catalysed by enoyl-[acyl-carrier protein] reductase I: fabI.
* Hexanoyl-[acp] + Malonyl-[acyl-carrier protein] => 3-Oxooctanoyl-[acp]. Hexanoyl-[acp] + Malonyl-[acyl-carrier protein] <=> 3-Oxooctanoyl-[acp] + CO2 + Acyl-carrier protein (R04957, EC 2.3.1.179). Catalysed by 3-oxoacyl-[acyl-carrier-protein] synthase II: fabF.
* trans-Oct-2-enoyl-[acp] <=> Octanoyl-[acp]. Octanoyl-[acp] + NAD+ <=> trans-Oct-2-enoyl-[acp] + NADH + H+ (R04958, EC 1.3.1.9). Catalysed by enoyl-[acyl-carrier protein] reductase I: fabI.
* trans-Oct-2-enoyl-[acp] <=> Octanoyl-[acp]. Octanoyl-[acp] + NADP+ <=> trans-Oct-2-enoyl-[acp] + NADPH + H+ (R04959, EC 1.3.1.10). Catalysed by enoyl-[acyl-carrier protein] reductase I: fabI.
* Octanoyl-[acp] + Malonyl-[acyl-carrier protein] => 3-Oxodecanoyl-[acp]. Octanoyl-[acp] + Malonyl-[acyl-carrier protein] <=> 3-Oxodecanoyl-[acp] + CO2 + Acyl-carrier protein (R04960, EC 2.3.1.179). Catalysed by 3-oxoacyl-[acyl-carrier-protein] synthase II: fabF.
* trans-Dec-2-enoyl-[acp] <=> Decanoyl-[acp]. Decanoyl-[acp] + NAD+ <=> trans-Dec-2-enoyl-[acp] + NADH + H+ (R04961, EC 1.3.1.9). Catalysed by enoyl-[acyl-carrier protein] reductase I: fabI.
* trans-Dec-2-enoyl-[acp] <=> Decanoyl-[acp]. Decanoyl-[acp] + NADP+ <=> trans-Dec-2-enoyl-[acp] + NADPH + H+ (R04962, EC 1.3.1.10). Catalysed by enoyl-[acyl-carrier protein] reductase I: fabI.
* Decanoyl-[acp] + Malonyl-[acyl-carrier protein] => 3-Oxododecanoyl-[acp]. Decanoyl-[acp] + Malonyl-[acyl-carrier protein] <=> 3-Oxododecanoyl-[acp] + CO2 + Acyl-carrier protein (R04963, EC 2.3.1.179). Catalysed by 3-oxoacyl-[acyl-carrier-protein] synthase II: fabF.
* trans-Dodec-2-enoyl-[acp] <=> Dodecanoyl-[acyl-carrier protein]. Dodecanoyl-[acyl-carrier protein] + NAD+ <=> trans-Dodec-2-enoyl-[acp] + NADH + H+ (R04724, EC 1.3.1.9). Catalysed by enoyl-[acyl-carrier protein] reductase I: fabI.
* trans-Dodec-2-enoyl-[acp] <=> Dodecanoyl-[acyl-carrier protein]. Dodecanoyl-[acyl-carrier protein] + NADP+ <=> trans-Dodec-2-enoyl-[acp] + NADPH + H+ (R04725, EC 1.3.1.10). Catalysed by enoyl-[acyl-carrier protein] reductase I: fabI.
* Dodecanoyl-[acyl-carrier protein] + Malonyl-[acyl-carrier protein] => 3-Oxotetradecanoyl-[acp]. Dodecanoyl-[acyl-carrier protein] + Malonyl-[acyl-carrier protein] <=> 3-Oxotetradecanoyl-[acp] + CO2 + Acyl-carrier protein (R04726, EC 2.3.1.179). Catalysed by 3-oxoacyl-[acyl-carrier-protein] synthase II: fabF.
* trans-Tetradec-2-enoyl-[acp] <=> Tetradecanoyl-[acp]. Tetradecanoyl-[acp] + NAD+ <=> trans-Tetradec-2-enoyl-[acp] + NADH + H+ (R04966, EC 1.3.1.9). Catalysed by enoyl-[acyl-carrier protein] reductase I: fabI.
* trans-Tetradec-2-enoyl-[acp] <=> Tetradecanoyl-[acp]. Tetradecanoyl-[acp] + NADP+ <=> trans-Tetradec-2-enoyl-[acp] + NADPH + H+ (R04967, EC 1.3.1.10). Catalysed by enoyl-[acyl-carrier protein] reductase I: fabI.
* Tetradecanoyl-[acp] + Malonyl-[acyl-carrier protein] => 3-Oxohexadecanoyl-[acp]. Tetradecanoyl-[acp] + Malonyl-[acyl-carrier protein] <=> 3-Oxohexadecanoyl-[acp] + CO2 + Acyl-carrier protein (R04968, EC 2.3.1.179). Catalysed by 3-oxoacyl-[acyl-carrier-protein] synthase II: fabF.
* trans-Hexadec-2-enoyl-[acp] <=> Hexadecanoyl-[acp]. Hexadecanoyl-[acp] + NAD+ <=> trans-Hexadec-2-enoyl-[acp] + NADH + H+ (R04969, EC 1.3.1.9). Catalysed by enoyl-[acyl-carrier protein] reductase I: fabI.
* trans-Hexadec-2-enoyl-[acp] <=> Hexadecanoyl-[acp]. Hexadecanoyl-[acp] + NADP+ <=> trans-Hexadec-2-enoyl-[acp] + NADPH + H+ (R04970, EC 1.3.1.10). Catalysed by enoyl-[acyl-carrier protein] reductase I: fabI.
* Acetyl-CoA <=> Malonyl-CoA. ATP + Acetyl-CoA + HCO3- <=> ADP + Orthophosphate + Malonyl-CoA (R00742, EC 6.4.1.2). Catalysed by acetyl-CoA carboxylase, biotin carboxylase subunit: accC (SH584_03620).
* Acyl-[acyl-carrier protein] + Malonyl-[acyl-carrier protein] => 3-Oxoacyl-[acyl-carrier protein]. Acyl-[acyl-carrier protein] + Malonyl-[acyl-carrier protein] <=> 3-Oxoacyl-[acyl-carrier protein] + CO2 + Acyl-carrier protein (R02768, EC 2.3.1.179). Catalysed by 3-oxoacyl-[acyl-carrier-protein] synthase II: fabF.
* trans-2,3-Dehydroacyl-[acyl-carrier protein] <=> Acyl-[acyl-carrier protein]. Acyl-[acyl-carrier protein] + NAD+ <=> trans-2,3-Dehydroacyl-[acyl-carrier protein] + NADH + H+ (R01403, EC 1.3.1.9). Catalysed by enoyl-[acyl-carrier protein] reductase I: fabI.
* trans-2,3-Dehydroacyl-[acyl-carrier protein] <=> Acyl-[acyl-carrier protein]. Acyl-[acyl-carrier protein] + NADP+ <=> trans-2,3-Dehydroacyl-[acyl-carrier protein] + NADPH + H+ (R01404, EC 1.3.1.10). Catalysed by enoyl-[acyl-carrier protein] reductase I: fabI.
* Hexadecanoyl-[acp] + Malonyl-[acyl-carrier protein] => 3-Oxostearoyl-[acp]. Hexadecanoyl-[acp] + Malonyl-[acyl-carrier protein] <=> 3-Oxostearoyl-[acp] + Acyl-carrier protein + CO2 (R07762, EC 2.3.1.179). Catalysed by 3-oxoacyl-[acyl-carrier-protein] synthase II: fabF.
* (2E)-Octadecenoyl-[acp] <=> Octadecanoyl-[acyl-carrier protein]. (2E)-Octadecenoyl-[acp] + NADH + H+ <=> Octadecanoyl-[acyl-carrier protein] + NAD+ (R07765, EC 1.3.1.9). Catalysed by enoyl-[acyl-carrier protein] reductase I: fabI.
